Pathway: Sulfur metabolism - Paralcaligenes sp. KSB-10
KEGG pathway park00920
Organism: Paralcaligenes sp. KSB-10 (Prokaryotes > Bacteria > Betaproteobacteria > Paralcaligenes)
Projected from a reference pathway through KEGG orthologs, so not all of it need apply to this organism.
Class: Metabolism > Energy metabolism

Sulfur is an essential element for life and the metabolism of organic sulfur compounds plays an important role in the global sulfur cycle. Sulfur occurs in various oxidation states ranging from +6 in sulfate to -2 in sulfide (H2S). Sulfate reduction can occur in both an energy consuming assimilatory pathway and an energy producing dissimilatory pathway. The assimilatory pathway, which is found in a wide range of organisms, produces reduced sulfur compounds for the biosynthesis of S-containing amino acids and does not lead to direct excretion of sulfide. In the dissimilatory pathway, which is restricted to obligatory anaerobic bacterial and archaeal lineages, sulfate (or sulfur) is the terminal electron acceptor of the respiratory chain producing large quantities of inorganic sulfide. Both pathways start from the activation of sulfate by reaction with ATP to form adenylyl sulfate (APS). In the assimilatory pathway APS is converted to 3'-phosphoadenylyl sulfate (PAPS) and then reduced to sulfite, and sulfite is further reduced to sulfide by the assimilatory sulfite reductase. In the dissimilatory pathway APS is directly reduced to sulfite, and sulfite is further reduced to sulfide by the dissimilatory sulfite reductase. The capacity for oxidation of sulfur is quite widespread among bacteria and archaea, comprising phototrophs and chemolithoautotrophs. The SOX (sulfur-oxidation) system is a well-known sulfur oxidation pathway and is found in both photosynthetic and non-photosynthetic sulfur-oxidizing bacteria. Green sulfur bacteria and purple sulfur bacteria carry out anoxygenic photosynthesis with reduced sulfur compounds such as sulfide and elemental sulfur, as well as thiosulfate (in some species with the SOX system), as the electron donor for photoautotrophic growth. In some chemolithoautotrophic sulfur oxidizers (such as Thiobacillus denitrificans), it has been suggested that dissimilatory sulfur reduction enzymes operate in the reverse direction, forming a sulfur oxidation pathway from sulfite to APS and then to sulfate.

Assimilatory sulfate reduction, sulfate => H2S (module M00176, partly present):
1. Sulfate <=> Adenylyl sulfate. ATP + Sulfate <=> Diphosphate + Adenylyl sulfate (R00529, EC 2.7.7.4). Catalysed by sulfate adenylyltransferase subunit 1: LSG25_12610; sulfate adenylyltransferase subunit 2: cysD (LSG25_12615).
2. Adenylyl sulfate => 3'-Phosphoadenylyl sulfate. Reaction R00509. No gene is listed for this step.
3. 3'-Phosphoadenylyl sulfate => Sulfite. Thioredoxin + 3'-Phosphoadenylyl sulfate <=> Thioredoxin disulfide + Sulfite + Adenosine 3',5'-bisphosphate (R02021, EC 1.8.4.8). Catalysed by phosphoadenosine phosphosulfate reductase: LSG25_12620.
4. Sulfite <=> Hydrogen sulfide. Hydrogen sulfide + 3 NADP+ + 3 H2O <=> Sulfite + 3 NADPH + 3 H+ (R00858, EC 1.8.1.2). Catalysed by sulfite reductase (NADPH) flavoprotein alpha-component: LSG25_06940; sulfite reductase (NADPH) hemoprotein beta-component: cysI (LSG25_06945).

Dimethylsulfoniopropionate (DMSP) degradation, demethylation pathway, DMSP => methanethiol (module M00990, partly present):
1. S,S-Dimethyl-beta-propiothetin => 3-(Methylthio)propanoate. Reaction R10333. No gene is listed for this step.
2. 3-(Methylthio)propanoate => 3-(Methylthio)propanoyl-CoA. ATP + 3-(Methylthio)propanoate + CoA <=> AMP + Diphosphate + 3-(Methylthio)propanoyl-CoA (R10820, EC 6.2.1.44). Catalysed by 3-(methylthio)propionyl---CoA ligase: LSG25_00340, LSG25_08400, LSG25_06690.
3. 3-(Methylthio)propanoyl-CoA => 3-(Methylthio)acryloyl-CoA. 3-(Methylthio)propanoyl-CoA + Acceptor <=> 3-(Methylthio)acryloyl-CoA + Reduced acceptor (R11130, EC 1.3.99.41). Catalysed by 3-(methylsulfanyl)propanoyl-CoA dehydrogenase: LSG25_04495.
4. 3-(Methylthio)acryloyl-CoA => Methanethiol + Acetaldehyde. Reaction R10936. No gene is listed for this step.

Further reactions:
- L-Serine => O-Acetyl-L-serine. L-Serine + Acetyl-CoA <=> O-Acetyl-L-serine + CoA (R00586, EC 2.3.1.30). Catalysed by serine O-acetyltransferase: cysE (LSG25_06820).
- Thiosulfate => Sulfate. Thiosulfate + 5 H2O + 8 Ferricytochrome c <=> 2 Sulfate + 8 Ferrocytochrome c + 10 H+ (R10151). Catalysed by L-cysteine S-thiosulfotransferase: soxA (LSG25_11100); L-cysteine S-thiosulfotransferase: soxX (LSG25_11095); S-sulfosulfanyl-L-cysteine sulfohydrolase: soxB (LSG25_11085); sulfane dehydrogenase subunit SoxC: soxC (LSG25_11120); sulfur-oxidizing protein SoxY: soxY (LSG25_11110); sulfur-oxidizing protein SoxZ: soxZ (LSG25_11105); S-disulfanyl-L-cysteine oxidoreductase SoxD: LSG25_11115.
- Hydrogen sulfide => Sulfur. Hydrogen sulfide + 2 Ferricytochrome c <=> Sulfur + 2 Ferrocytochrome c + 2 H+ (R09499, EC 1.8.2.3). Catalysed by sulfide dehydrogenase [flavocytochrome c] flavoprotein chain: LSG25_11125.
- Sulfite => Sulfate. Sulfite + Oxygen + H2O <=> Sulfate + Hydrogen peroxide (R00533, EC 1.8.3.1). Catalysed by sulfite oxidase: LSG25_16275.
- Sulfite => Sulfate. Sulfite + Quinone + H2O <=> Sulfate + Hydroquinone (R11487, EC 1.8.5.6). Catalysed by sulfite dehydrogenase (quinone) subunit SoeA: LSG25_07390; sulfite dehydrogenase (quinone) subunit SoeB: LSG25_07385; sulfite dehydrogenase (quinone) subunit SoeC: LSG25_07380.
- Thiosulfate => Sulfite. Thiosulfate + Cyanide ion <=> Sulfite + Thiocyanate (R01931, EC 2.8.1.1). Catalysed by thiosulfate/3-mercaptopyruvate sulfurtransferase: LSG25_08605, LSG25_10265.
- L-Homoserine => O-Succinyl-L-homoserine. Succinyl-CoA + L-Homoserine <=> CoA + O-Succinyl-L-homoserine (R01777, EC 2.3.1.46). Catalysed by homoserine O-acetyltransferase/O-succinyltransferase: LSG25_18265.

Other genes on the map:
- LSG25_04895: sulfate ABC transporter substrate-binding protein [K23163]
- cysT (LSG25_04900): sulfate ABC transporter permease subunit CysT [K02046]
- cysW (LSG25_04905): sulfate ABC transporter permease subunit CysW [K02047]
- LSG25_04910: sulfate ABC transporter ATP-binding protein [K02045; EC 7.3.2.3]
- tauA (LSG25_08765): taurine ABC transporter substrate-binding protein [K15551]
- LSG25_08775: ABC transporter permease subunit [K15552]
- LSG25_08770: ATP-binding cassette domain-containing protein [K10831; EC 7.6.2.7]
- LSG25_07570: substrate-binding domain-containing protein [K15553]
- LSG25_12760: ABC transporter substrate-binding protein [K15553]
- LSG25_14800: ABC transporter substrate-binding protein [K15553]
- LSG25_15565: ABC transporter substrate-binding protein [K15553]
- LSG25_17205: ABC transporter substrate-binding protein [K15553]
- LSG25_04945: ABC transporter substrate-binding protein [K15553]
- LSG25_07560: ABC transporter permease [K15554]
- LSG25_12705: ABC transporter permease subunit [K15554]
- LSG25_15575: ABC transporter permease [K15554]
- LSG25_04935: ABC transporter permease [K15554]
- LSG25_07565: ABC transporter ATP-binding protein [K15555; EC 7.6.2.14]
- LSG25_12700: ABC transporter ATP-binding protein [K15555; EC 7.6.2.14]
- LSG25_15570: ABC transporter ATP-binding protein [K15555; EC 7.6.2.14]
- LSG25_04940: ABC transporter ATP-binding protein [K15555; EC 7.6.2.14]

Modules complete in this genome:
- Sulfur oxidation, SOX system, thiosulfate => sulfate (M00595)
